Myo-inositol degradation into D-glucuronate in Fusarium vanettenii 77-13-4

Class: Polyol metabolism. Proteins placed by automatic annotation (unreviewed entries).

Sub-pathway: D-glucuronate from myo-inositol
Step 1 of 1: inositol oxygenase (EC 1.13.99.1). Genes: NECHADRAFT_69919 (C7ZKS9)
  myo-inositol + O2 = D-glucuronate + H2O + H(+) [RHEA:23696]
